Erythritol degradation in Litoreibacter halocynthiae

Class: Carbohydrate metabolism. Proteins placed by automatic annotation (unreviewed entries).

Member: L-erythrulose-1-phosphate isomerase (EC 5.3.1.33). Genes: tpiA (BDE40_1635, A0A4V3EVY6)
  L-erythrulose 1-phosphate = D-erythrulose 4-phosphate [RHEA:49588]
